Klebsiella pneumoniae XJ-K2

Carbohydrate-active enzymes of this genome, by CAZy family (locus or protein name [GenBank protein]).
Taxonomy ID: 573
Lineage: cellular organisms; Bacteria; Pseudomonadati; Pseudomonadota; Gammaproteobacteria; Enterobacterales; Enterobacteriaceae; Klebsiella; complex; Klebsiella pneumoniae
Glycoside Hydrolases (GH) in 73 proteins; GlycosylTransferases (GT) in 42 proteins; Polysaccharide Lyases (PL) in 1 proteins; Carbohydrate Esterases (CE) in 5 proteins; Carbohydrate-Binding Modules (CBM) in 13 proteins

GH1
  D3N36_05025 [QHC38659.1]
  D3N36_09165 [QHC39414.1]
  D3N36_05990 [QHC38844.1]
  D3N36_07530 [QHC39122.1]
  D3N36_05900 [QHC38827.1]
  D3N36_19445 [QHC41294.1]
  D3N36_04585 [QHC38579.1]
  D3N36_12770 [QHC40051.1]
GH2
  D3N36_14725 [QHC40415.1]
GH3
  D3N36_09205 (BglX) [QHC39421.1]
  D3N36_17880 [QHC41010.1]
GH4
  D3N36_00505 [QHC37824.1]
  D3N36_00125 [QHC37752.1]
  D3N36_25205 [QHC43039.1]
  D3N36_16620 [QHC40775.1]
  D3N36_25940 [QHC42453.1]
  D3N36_16235 [QHC40701.1]
  D3N36_14285 [QHC40333.1]
GH5+CBM35
  D3N36_05895 [QHC38826.1]
GH8
  D3N36_01210 [QHC37948.1]
  D3N36_01260 [QHC37955.1]
GH13
  D3N36_00925 [QHC37901.1]
  D3N36_13435 [QHC40177.1]
  D3N36_10275 [QHC39604.1]
  D3N36_25195 (TreC) [QHC42319.1]
GH18
  D3N36_16835 [QHC40815.1]
GH19
  D3N36_08175 [QHC39231.1]
  D3N36_07465 [QHC39109.1]
GH23
  D3N36_10915 [QHC39721.1]
  D3N36_06890 (MltF) [QHC39006.1]
  D3N36_24110 [QHC43029.1]
  D3N36_26260 [QHC42513.1]
  D3N36_15930 [QHC40641.1]
  D3N36_04235 (MltC) [QHC38511.1]
GH23+CBM50+CBM50
  D3N36_22845 [QHC41904.1]
GH24
  D3N36_19150 [QHC41238.1]
  D3N36_06465 [QHC38929.1]
  D3N36_17275 [QHC40900.1]
  D3N36_16025 [QHC40660.1]
GH31
  D3N36_00495 [QHC37822.1]
  D3N36_19415 [QHC41288.1]
GH32
  D3N36_21270 [QHC41619.1]
  D3N36_04965 [QHC42858.1]
GH33
  D3N36_14610 [QHC40394.1]
GH36
  D3N36_27565 [QHC42737.1]
GH37
  D3N36_01330 (TreF) [QHC37968.1]
  D3N36_10925 [QHC39723.1]
GH42
  D3N36_21730 [QHC41699.1]
GH43
  D3N36_23440 [QHC42006.1]
GH43+CBM91
  D3N36_24820 [QHC42255.1]
  D3N36_03795 [QHC38431.1]
GH53
  D3N36_21735 [QHC41700.1]
GH77
  D3N36_01770 [QHC38054.1]
GH78
  D3N36_13505 [QHC40191.1]
  D3N36_13160 [QHC40124.1]
GH102
  D3N36_05390 [QHC38729.1]
GH103
  D3N36_06075 [QHC38861.1]
GH105
  D3N36_10455 [QHC39635.1]
GH108
  D3N36_17595 [QHC40957.1]
GH186
  D3N36_18100 [QHC41051.1]
  D3N36_12860 [QHC40069.1]
GHnc
  D3N36_00935 [QHC37902.1]
  D3N36_10020 [QHC39561.1]
  D3N36_30305 [QHC43399.1]
  D3N36_29930 [QHC43336.1]
  D3N36_03975 [QHC38463.1]
  D3N36_16290 [QHC40711.1]
  D3N36_17925 (YceG) [QHC42965.1]
GT2
  D3N36_00730 [QHC37864.1]
  D3N36_00795 [QHC37875.1]
  D3N36_01450 [QHC37990.1]
  D3N36_00720 [QHC37862.1]
  D3N36_01240 [QHC37954.1]
  D3N36_09660 [QHC39499.1]
  D3N36_25885 (PgaC) [QHC42444.1]
  D3N36_09530 [QHC39480.1]
  D3N36_09670 [QHC39501.1]
  D3N36_18095 (MdoH) [QHC41050.1]
GT4
  D3N36_00735 [QHC37865.1]
  D3N36_00740 [QHC37866.1]
  D3N36_09540 [QHC39482.1]
  D3N36_09665 [QHC39500.1]
  D3N36_09545 [QHC39483.1]
GT5
  D3N36_01715 [QHC38043.1]
GT9
  D3N36_00775 (RfaF) [QHC37871.1]
  D3N36_00770 (RfaC) [QHC37870.1]
  D3N36_00745 (RfaQ) [QHC37867.1]
  D3N36_16945 [QHC40836.1]
  D3N36_00755 (fragment) [QHC42831.1]
GT19
  D3N36_23005 [QHC41926.1]
GT20
  D3N36_10440 [QHC39632.1]
GT26
  D3N36_27075 [QHC42649.1]
GT28
  D3N36_23540 [QHC42026.1]
GT30
  D3N36_00725 [QHC37863.1]
GT35
  D3N36_01765 [QHC38053.1]
  D3N36_01720 [QHC38044.1]
GT51
  D3N36_01865 [QHC38071.1]
  D3N36_23165 [QHC41955.1]
  D3N36_02755 [QHC38234.1]
  D3N36_07065 [QHC39038.1]
GT56
  D3N36_27085 [QHC42651.1]
GT73
  D3N36_00765 [QHC37869.1]
GT83
  D3N36_01465 [QHC37993.1]
GT111+GT8
  D3N36_09650 [QHC39497.1]
GT119
  D3N36_23545 (FtsW) [QHC42027.1]
  D3N36_20410 (RodA) [QHC41457.1]
GT120
  D3N36_27080 [QHC42650.1]
GT121
  D3N36_00760 [QHC42832.1]
GTnc
  D3N36_09535 (fragment) [QHC39481.1]
PL22
  D3N36_04940 [QHC38643.1]
CE4
  D3N36_13720 (PuuE) [QHC40232.1]
CE4+GH153
  D3N36_25880 (PgaB) [QHC43043.1]
CE8
  D3N36_19775 [QHC41357.1]
CE9
  D3N36_20240 [QHC41433.1]
CE11
  D3N36_23510 [QHC42020.1]
CBM34+GH13
  D3N36_22180 [QHC41786.1]
CBM41+CBM48+GH13
  D3N36_23185 (PulA) [QHC41958.1]
CBM48+GH13
  D3N36_01705 (GlgX) [QHC38041.1]
  D3N36_01700 [QHC38040.1]
CBM50
  D3N36_04660 [QHC38594.1]
  D3N36_05710 (NlpD) [QHC38790.1]
  D3N36_14065 (LysM) [QHC40296.1]
  D3N36_10545 (MepM) [QHC39653.1]